# Vesicle trafficking > multi-pathway trafficking regulation > clathrin coated vesicle (CCV) machinery > CCV plasma membrane detachment

Organism: Marchantia polymorpha
Source: MapMan bin assignment (MapMan store resource 538)

Vesicle trafficking > multi-pathway trafficking regulation > clathrin coated vesicle (CCV) machinery > CCV plasma membrane detachment > dynamin (DRP2) (1):
mapoly0114s0021

Identifier: 22.5.1.9
Parent bin: Vesicle trafficking > multi-pathway trafficking regulation > clathrin coated vesicle (CCV) machinery
Child terms with annotated genes: Vesicle trafficking > multi-pathway trafficking regulation > clathrin coated vesicle (CCV) machinery > CCV plasma membrane detachment > dynamin (DRP2) (1)
